AGORA2 Eubacterium yurii subsp margaretiae ATCC 43715: Aminosugar metabolism
Organism: Eubacterium yurii subsp margaretiae ATCC 43715
12 reactions and 12 genes.

1. N-Acetylneuraminate lyase (ACNML), EC 4.1.3.3
   N-acetylneuraminate → N-acetyl-D-mannosamine + Pyruvate  (cytosol)
   Genes: HMPREF0379_RS09985

2. N-Acetyl-D-Mannosamine Kinase (AMANK), EC 2.7.1.60
   N-acetyl-D-mannosamine + ATP → N-acetyl-D-mannosamine 6-phosphate(2-) + ADP + H+  (cytosol)
   Genes: HMPREF0379_RS03200

3. N-acetylmannosamine 6-phosphate epimerase (AMANAPEr), EC 5.1.3.9
   N-acetyl-D-mannosamine 6-phosphate(2-) ⇌ N-acetyl-D-glucosamine 6-phosphate(2-)  (cytosol)
   Genes: HMPREF0379_RS09990

4. N-Acetylglucosamine-6-Phosphate Deacetylase (AGDC), EC 3.5.1.25
   N-acetyl-D-glucosamine 6-phosphate(2-) + H2O → Acetate + D-Glucosamine 6-phosphate  (cytosol)
   Genes: HMPREF0379_RS08410

5. Glucosamine-6-Phosphate Deaminase (G6PDA), EC 3.5.99.6
   D-Glucosamine 6-phosphate + H2O → D-Fructose 6-phosphate + Ammonium  (cytosol)
   Genes: HMPREF0379_RS06330

6. Glutamine-Fructose-6-Phosphate Transaminase (GF6PTA), EC 2.6.1.16
   D-Fructose 6-phosphate + L-glutamine → D-Glucosamine 6-phosphate + L-glutamate  (cytosol)
   Genes: HMPREF0379_RS03600

7. UDP-N-acetyl-D-glucosamine 2-epimerase (Hydrolysis) (UAG2EMA), EC 3.2.1.183, 5.1.3.14, 5.1.3.7
   H2O + UDP-N-acetyl-alpha-D-glucosamine(2-) ⇌ N-acetyl-D-mannosamine + H+ + UDP  (cytosol)
   Genes: HMPREF0379_RS05450

8. UDP-N-Acetylglucosamine Diphosphorylase (UAGDP), EC 2.7.7.23
   N-Acetyl-D-glucosamine 1-phosphate + H+ + UTP → Diphosphate + UDP-N-acetyl-alpha-D-glucosamine(2-)  (cytosol)
   Genes: HMPREF0379_RS05120 and HMPREF0379_RS05120

9. UDP-N-acetylglucosamine 2-epimerase (UAG2E), EC 5.1.3.14
   UDP-N-acetyl-alpha-D-glucosamine(2-) ⇌ UDP-N-acetyl-D-mannosamine  (cytosol)
   Genes: HMPREF0379_RS05450

10. beta-1,4-N-acetylmannosaminyltransferase (UACMAMAT), EC 2.4.1.187
   UDP-N-acetyl-D-mannosamine + Undecaprenyl diphospho N-acetyl-glucosamine ⇌ N-Acetyl-beta-D-mannosaminyl-1,4-N-acetyl-D- glucosaminyldiphosphoundecaprenol + H+ + UDP  (cytosol)
   Genes: HMPREF0379_RS09170

11. UDP-N-Acetylglucosamine 4-Epimerase (UAG4E), EC 5.1.3.7
   UDP-N-acetyl-alpha-D-glucosamine(2-) ⇌ UDP-N-acetyl-D-galactosamine(2-)  (cytosol)
   Genes: HMPREF0379_RS02410 or HMPREF0379_RS05185

12. UDP-N-acetylglucosamine 1-carboxyvinyltransferase (EC 2.5.1.7) (UAGCVT_r)
   Phosphoenolpyruvate + UDP-N-acetyl-alpha-D-glucosamine(2-) ⇌ phosphate + UDP-N-acetyl-3-O-(1-carboxyvinyl)-D-glucosamine  (cytosol)
   Genes: HMPREF0379_RS05990